Carbapenem biosynthesis - Methylophaga thalassica
KEGG pathway mtha00332
Organism: Methylophaga thalassica (Prokaryotes > Bacteria > other Gammaproteobacteria > Methylophaga)
Projected from a reference pathway through KEGG orthologs, so not all of it need apply to this organism.
Class: Metabolism > Biosynthesis of other secondary metabolites

[Reactions]
L-Glutamate => L-Glutamyl 5-phosphate. ATP + L-Glutamate <=> ADP + L-Glutamyl 5-phosphate (R00239, EC 2.7.2.11). Catalysed by glutamate 5-kinase: proB (VSX76_03790).
L-Glutamyl 5-phosphate => L-Glutamate 5-semialdehyde. L-Glutamate 5-semialdehyde + Orthophosphate + NADP+ <=> L-Glutamyl 5-phosphate + NADPH + H+ (R03313, EC 1.2.1.41). Catalysed by glutamate-5-semialdehyde dehydrogenase: VSX76_06440.
